Organism: Zea mays Ki11
Source: MaizeGDB_E2P2_Ki11 E2P2 pathway table (computationally predicted pathway/genome database)

Reaction steps:
1. an acyl-[acyl-carrier protein] + H2O => a fatty acid + a soluble [acyl-carrier protein] + H+ (EC 3.1.2.14)
   enzyme: oleoyl-[acyl-carrier-protein] hydrolase, encoded by Zm00030ab023240, Zm00030ab023250, Zm00030ab094730, Zm00030ab102320, Zm00030ab271100, Zm00030ab277700, Zm00030ab319830, Zm00030ab361050, Zm00030ab380170, Zm00030ab388180, Zm00030ab388540, Zm00030ab437250

Genes (12): Zm00030ab023240, Zm00030ab023250, Zm00030ab094730, Zm00030ab102320, Zm00030ab271100, Zm00030ab277700, Zm00030ab319830, Zm00030ab361050, Zm00030ab380170, Zm00030ab388180, Zm00030ab388540, Zm00030ab437250

This is the pathway acyl-[acyl-carrier protein] thioesterase pathway

Identifier: PWY-5142
Synonyms: acyl-ACP thioesterase pathway; acyl-[acp] thioesterase pathway
Pathway class: Fatty Acid and Lipid Biosynthesis
Linked pathways: a fatty acid -> long-chain fatty acid activation
Evidence in the reference record: computational

Summary (from the reference record of this pathway):
Acyl-ACP thioesterase releases free fatty acids from Acyl-ACPs, synthesized from de novo fatty acid biosynthesis (see fatty acid elongation -- saturated). The reaction terminates fatty acid biosynthesis. In plants, fatty acid biosynthesis occurs in the plastid and thus requires plastid-localized acyl-ACP thioesterases. The main products of acyl-ACP thioesterase are oleate (C18:0) and to a lesser extent palmitate (C16:0) in the vegetative tissues of all plants. The released free fatty acids are re-esterified to coenzyme A in the plastid envelope and exported out of plastid. There are two isoforms of acyl-ACP thioesterase, FatA and FatB. Substrate specificity of these isoforms determines the chain length and level of saturated fatty acids in plants. The highest activity of FatA is with C18:1-ACP. FatA has very low activities towards other acyl-ACPs when compared with C18:1-ACP. FatB has highest activity with C16:0-ACP. It also has significant high activity with C18:1-ACP, followed by C18:0-ACP and C16:1-ACP. Kinetics studies of FatA and FatB indicate that their substrate specificities with different acyl-ACPs came from the Kcat values, rather than from Km. Km values of the two isoforms with different substrates are similar, in the micromolar order. Domain swapping of FatA and FatB indicates the N-terminus of the isoforms determines their substrate specificities[PMID 12061798]. For those plants which predominantly accumulate medium-chain length saturated fatty acids in seeds, they evolved with specialized FatB and/or FatA thioesterases[PMID 11337402]. For example, laurate (12:0) is the predominant seed oil in coconut. Correspondingly, the medium-chain specific acyl-ACP thioesterase activity was detected in coconut seeds.
